Pyruvate fermentation in Seonamhaeicola maritimus

Class: Fermentation. Proteins placed by automatic annotation (unreviewed entries).

Sub-pathway: formate from pyruvate
Step 1 of 1: formate C-acetyltransferase (EC 2.3.1.54). Genes: pflB (FUA22_15940, A0A5C7GFR2)
  formate + acetyl-CoA = pyruvate + CoA [RHEA:11844]
